Organism: Acidisphaera rubrifaciens HS-AP3. Proteins placed by automatic annotation (unreviewed entries).

Sub-pathway: L-homocysteine from O-succinyl-L-homoserine
Step 1 of 1. Genes: metZ (Asru_0057_05, A0A0D6P4L3)
  O-succinyl-L-homoserine + hydrogen sulfide = L-homocysteine + succinate [RHEA:27826]

Sub-pathway: L-homoserine from L-aspartate
Step 1 of 3: aspartate kinase (EC 2.7.2.4). Genes: Asru_0109_02 (A0A0D6P5A8)
  L-aspartate + ATP = 4-phospho-L-aspartate + ADP [RHEA:23776]
Step 2 of 3: aspartate-semialdehyde dehydrogenase (EC 1.2.1.11). Genes: asd (Asru_0051_12, A0A0D6P2V2)
  L-aspartate 4-semialdehyde + phosphate + NADP(+) = 4-phospho-L-aspartate + NADPH + H(+) [RHEA:24284]

Sub-pathway: L-methionine from L-homocysteine (MetH route)
Step 1 of 1: methionine synthase (EC 2.1.1.13). Genes: Asru_0165_25 (A0A0D6P586)
  (6S)-5-methyl-5,6,7,8-tetrahydrofolate + L-homocysteine = (6S)-5,6,7,8-tetrahydrofolate + L-methionine [RHEA:11172]

Sub-pathway: O-acetyl-L-homoserine from L-homoserine
Step 1 of 1: homoserine O-acetyltransferase (EC 2.3.1.31). Genes: metXA (Asru_0103_03, A0A0D6P5J9)
  L-homoserine + acetyl-CoA = O-acetyl-L-homoserine + CoA [RHEA:13701]

Not placed at a step:
Other members. Genes: Asru_0323_07 (A0A0D6P6R5)

Pathway: L-methionine biosynthesis via de novo pathway (amino-acid biosynthesis) in Acidisphaera rubrifaciens HS-AP3.
